Organism: Hyalella azteca. Proteins placed by automatic annotation (unreviewed entries).

Sub-pathway: AMP from adenosine
Step 1 of 1: adenosine kinase (EC 2.7.1.20). Genes: LOC108682790 (A0A6A0GQN6)
  adenosine + ATP = AMP + ADP + H(+) [RHEA:20824]

Not placed at a step:
Other members. Genes: LOC108674465 (A0A6A0HCG1)

Pathway: AMP biosynthesis via salvage pathway (purine metabolism) in Hyalella azteca.
